Pathway: Monobactam biosynthesis - Aureimonas sp. SA4125
KEGG pathway auz00261
Organism: Aureimonas sp. SA4125 (Prokaryotes > Bacteria > Alphaproteobacteria > Aureimonas)
Derived from the reference map by orthology, which does not show that the pathway is active here.
Class: Metabolism > Biosynthesis of other secondary metabolites

Reactions
L-Aspartate => 4-Phospho-L-aspartate. ATP + L-Aspartate <=> ADP + 4-Phospho-L-aspartate (R00480, EC 2.7.2.4). Catalysed by aspartate kinase: Sa4125_36350.
Sulfate => Adenylyl sulfate. ATP + Sulfate <=> Diphosphate + Adenylyl sulfate (R00529, EC 2.7.7.4). Catalysed by bifunctional enzyme CysN/CysC: Sa4125_04980, Sa4125_14520; sulfate adenylyltransferase subunit 1: Sa4125_42830; sulfate adenylyltransferase subunit 2: cysD_1 (Sa4125_04970), cysD_2 (Sa4125_14530), cysD_3 (Sa4125_42820).
Pyruvate + L-Aspartate 4-semialdehyde => (2S,4S)-4-Hydroxy-2,3,4,5-tetrahydrodipicolinate. L-Aspartate 4-semialdehyde + Pyruvate <=> (2S,4S)-4-Hydroxy-2,3,4,5-tetrahydrodipicolinate + H2O (R10147, EC 4.3.3.7). Catalysed by 4-hydroxy-tetrahydrodipicolinate synthase: dapA (Sa4125_13600), Sa4125_40070.
(2S,4S)-4-Hydroxy-2,3,4,5-tetrahydrodipicolinate => 2,3,4,5-Tetrahydrodipicolinate. 2,3,4,5-Tetrahydrodipicolinate + NAD+ + H2O <=> (2S,4S)-4-Hydroxy-2,3,4,5-tetrahydrodipicolinate + NADH + H+ (R04198, EC 1.17.1.8). Catalysed by 4-hydroxy-tetrahydrodipicolinate reductase: dapB (Sa4125_00640).
(2S,4S)-4-Hydroxy-2,3,4,5-tetrahydrodipicolinate => 2,3,4,5-Tetrahydrodipicolinate. 2,3,4,5-Tetrahydrodipicolinate + NADP+ + H2O <=> (2S,4S)-4-Hydroxy-2,3,4,5-tetrahydrodipicolinate + NADPH + H+ (R04199, EC 1.17.1.8). Catalysed by 4-hydroxy-tetrahydrodipicolinate reductase: dapB.

Other genes on the map
asd (Sa4125_42880): aspartate-semialdehyde dehydrogenase [K00133; EC 1.2.1.11]
